Glycerolipid metabolism in Kluyveromyces marxianus (part 4 of 5)
Subsystem of ecModel_batch_curated (Yeast-Species-GEMs, ec_Kluyveromyces_marxianus_GEM), a genome-scale metabolic model of Kluyveromyces marxianus. It holds 572 reactions and 29 genes.

- palmitoleoyl-CoA(4-) + glycerol 3-phosphate -> CoA + 1-acyl-sn-glycerol 3-phosphate (16:1) in the endoplasmic reticulum membrane. glycerol-3-phosphate acyltransferase (16:1), ER membrane (EC 2.3.1.15, 2.3.1.42), encoded by SCT1 or GPT2.
- palmitoleoyl-CoA(4-) + 1-acyl-sn-glycerol 3-phosphate (16:1) -> CoA + phosphatidate (1-16:1, 2-16:1) in the endoplasmic reticulum membrane. 1-acyl-sn-glycerol-3-phosphate acyltransferase (1-16:1, 2-16:1), ER membrane (EC 2.3.1.23, 2.3.1.51), encoded by ALE1.
- H2O + phosphatidate (1-16:1, 2-16:1) -> phosphate + diglyceride (1-16:1, 2-16:1) in the endoplasmic reticulum membrane. PA phosphatase (1-16:1, 2-16:1), ER membrane (EC 3.1.3.4), encoded by PAH1.
- oleoyl-CoA + 1-acyl-sn-glycerol 3-phosphate (16:1) -> pmet_r_2335 in the endoplasmic reticulum membrane. 1-acyl-sn-glycerol-3-phosphate acyltransferase (1-16:1, 2-18:1), ER membrane (arm), encoded by SLC1 or ALE1.
- 0.0037037 prot_W0TDL8 [cytoplasm] + pmet_r_2335 [endoplasmic reticulum membrane] -> CoA [endoplasmic reticulum membrane] + phosphatidate (1-16:1, 2-18:1) [endoplasmic reticulum membrane]. 1-acyl-sn-glycerol-3-phosphate acyltransferase (1-16:1, 2-18:1), ER membrane (No1), encoded by SLC1.
- H2O + phosphatidate (1-16:1, 2-18:1) -> phosphate + diglyceride (1-16:1, 2-18:1) in the endoplasmic reticulum membrane. PA phosphatase (1-16:1, 2-18:1), ER membrane (EC 3.1.3.4), encoded by PAH1.
- 0.0037037 prot_W0TAY5 [cytoplasm] + pmet_r_2335 [endoplasmic reticulum membrane] -> CoA [endoplasmic reticulum membrane] + phosphatidate (1-16:1, 2-18:1) [endoplasmic reticulum membrane]. 1-acyl-sn-glycerol-3-phosphate acyltransferase (1-16:1, 2-18:1), ER membrane (No2), encoded by ALE1.
- stearoyl-CoA + glycerol 3-phosphate -> CoA + 1-acyl-sn-glycerol 3-phosphate (18:0) in the endoplasmic reticulum membrane. glycerol-3-phosphate acyltransferase (18:0), ER membrane (EC 2.3.1.15, 2.3.1.42), encoded by GPT2.
- palmitoleoyl-CoA(4-) + 1-acyl-sn-glycerol 3-phosphate (18:0) -> CoA + phosphatidate (1-18:0, 2-16:1) in the endoplasmic reticulum membrane. 1-acyl-sn-glycerol-3-phosphate acyltransferase (1-18:0, 2-16:1), ER membrane (EC 2.3.1.23, 2.3.1.51), encoded by ALE1.
- H2O + phosphatidate (1-18:0, 2-16:1) -> phosphate + diglyceride (1-18:0, 2-16:1) in the endoplasmic reticulum membrane. PA phosphatase (1-18:0, 2-16:1), ER membrane (EC 3.1.3.4), encoded by PAH1.
- oleoyl-CoA + 1-acyl-sn-glycerol 3-phosphate (18:0) -> pmet_r_2337 in the endoplasmic reticulum membrane. 1-acyl-sn-glycerol-3-phosphate acyltransferase (1-18:0, 2-18:1), ER membrane (arm), encoded by SLC1 or ALE1.
- 0.0037037 prot_W0TDL8 [cytoplasm] + pmet_r_2337 [endoplasmic reticulum membrane] -> CoA [endoplasmic reticulum membrane] + phosphatidate (1-18:0, 2-18:1) [endoplasmic reticulum membrane]. 1-acyl-sn-glycerol-3-phosphate acyltransferase (1-18:0, 2-18:1), ER membrane (No1), encoded by SLC1.
- H2O + phosphatidate (1-18:0, 2-18:1) -> phosphate + diglyceride (1-18:0, 2-18:1) in the endoplasmic reticulum membrane. PA phosphatase (1-18:0, 2-18:1), ER membrane (EC 3.1.3.4), encoded by PAH1.
- 0.0037037 prot_W0TAY5 [cytoplasm] + pmet_r_2337 [endoplasmic reticulum membrane] -> CoA [endoplasmic reticulum membrane] + phosphatidate (1-18:0, 2-18:1) [endoplasmic reticulum membrane]. 1-acyl-sn-glycerol-3-phosphate acyltransferase (1-18:0, 2-18:1), ER membrane (No2), encoded by ALE1.
- oleoyl-CoA + glycerol 3-phosphate -> CoA + 1-acyl-sn-glycerol 3-phosphate (18:1) in the endoplasmic reticulum membrane. glycerol-3-phosphate acyltransferase (18:1), ER membrane (EC 2.3.1.15, 2.3.1.42), encoded by GPT2.
- palmitoleoyl-CoA(4-) + 1-acyl-sn-glycerol 3-phosphate (18:1) -> CoA + phosphatidate (1-18:1, 2-16:1) in the endoplasmic reticulum membrane. 1-acyl-sn-glycerol-3-phosphate acyltransferase (1-18:1, 2-16:1), ER membrane (EC 2.3.1.23, 2.3.1.51), encoded by ALE1.
- H2O + phosphatidate (1-18:1, 2-16:1) -> phosphate + diglyceride (1-18:1, 2-16:1) in the endoplasmic reticulum membrane. PA phosphatase (1-18:1, 2-16:1), ER membrane (EC 3.1.3.4), encoded by PAH1.
- oleoyl-CoA + 1-acyl-sn-glycerol 3-phosphate (18:1) -> pmet_r_2339 in the endoplasmic reticulum membrane. 1-acyl-sn-glycerol-3-phosphate acyltransferase (1-18:1, 2-18:1), ER membrane (arm), encoded by SLC1 or ALE1.
- 0.0037037 prot_W0TDL8 [cytoplasm] + pmet_r_2339 [endoplasmic reticulum membrane] -> CoA [endoplasmic reticulum membrane] + phosphatidate (1-18:1, 2-18:1) [endoplasmic reticulum membrane]. 1-acyl-sn-glycerol-3-phosphate acyltransferase (1-18:1, 2-18:1), ER membrane (No1), encoded by SLC1.
- H2O + phosphatidate (1-18:1, 2-18:1) -> phosphate + diglyceride (1-18:1, 2-18:1) in the endoplasmic reticulum membrane. PA phosphatase (1-18:1, 2-18:1), ER membrane (EC 3.1.3.4), encoded by PAH1.
- 0.0037037 prot_W0TAY5 [cytoplasm] + pmet_r_2339 [endoplasmic reticulum membrane] -> CoA [endoplasmic reticulum membrane] + phosphatidate (1-18:1, 2-18:1) [endoplasmic reticulum membrane]. 1-acyl-sn-glycerol-3-phosphate acyltransferase (1-18:1, 2-18:1), ER membrane (No2), encoded by ALE1.
- palmitoyl-CoA + dihydroxyacetone phosphate -> CoA + acylglycerone phosphate (16:0) in the endoplasmic reticulum membrane. dihydroxyacetone phosphate acyltransferase (16:0), ER membrane (EC 2.3.1.15, 2.3.1.42), encoded by SCT1 or GPT2.
- palmitoleoyl-CoA(4-) + dihydroxyacetone phosphate -> CoA + acylglycerone phosphate (16:1) in the endoplasmic reticulum membrane. dihydroxyacetone phosphate acyltransferase (16:1), ER membrane (EC 2.3.1.15, 2.3.1.42), encoded by SCT1 or GPT2.
- stearoyl-CoA + dihydroxyacetone phosphate -> CoA + acylglycerone phosphate (18:0) in the endoplasmic reticulum membrane. dihydroxyacetone phosphate acyltransferase (18:0), ER membrane (EC 2.3.1.15, 2.3.1.42), encoded by GPT2.
- oleoyl-CoA + dihydroxyacetone phosphate -> CoA + acylglycerone phosphate (18:1) in the endoplasmic reticulum membrane. dihydroxyacetone phosphate acyltransferase (18:1), ER membrane (EC 2.3.1.15, 2.3.1.42), encoded by GPT2.
- glycerol 3-phosphate + palmitoyl-CoA -> CoA + 1-acyl-sn-glycerol 3-phosphate (16:0) in the lipid particle. glycerol-3-phosphate acyltransferase (16:0), lipid particle (EC 2.3.1.15, 2.3.1.42), encoded by GPT2.
- oleoyl-CoA + 1-acyl-sn-glycerol 3-phosphate (16:0) -> pmet_r_2340 in the lipid particle. 1-acyl-sn-glycerol-3-phosphate acyltransferase (1-16:0, 2-18:1), lipid particle (arm), encoded by SLC1 or TGL4 or TGL5.
- 0.0037037 prot_W0TDL8 [cytoplasm] + pmet_r_2340 [lipid particle] -> CoA [lipid particle] + phosphatidate (1-16:0, 2-18:1) [lipid particle]. 1-acyl-sn-glycerol-3-phosphate acyltransferase (1-16:0, 2-18:1), lipid particle (No1), encoded by SLC1.
- pmet_r_2340 [lipid particle] + 1.7738e-06 prot_W0T7F0 [cytoplasm] -> CoA [lipid particle] + phosphatidate (1-16:0, 2-18:1) [lipid particle]. 1-acyl-sn-glycerol-3-phosphate acyltransferase (1-16:0, 2-18:1), lipid particle (No2), encoded by TGL4.
- glycerol 3-phosphate + palmitoleoyl-CoA(4-) -> CoA + 1-acyl-sn-glycerol 3-phosphate (16:1) in the lipid particle. glycerol-3-phosphate acyltransferase (16:1), lipid particle (EC 2.3.1.15, 2.3.1.42), encoded by GPT2.
- oleoyl-CoA + 1-acyl-sn-glycerol 3-phosphate (16:1) -> pmet_r_2341 in the lipid particle. 1-acyl-sn-glycerol-3-phosphate acyltransferase (1-16:1, 2-18:1), lipid particle (arm), encoded by SLC1 or TGL4 or TGL5.
- 0.0037037 prot_W0TDL8 [cytoplasm] + pmet_r_2341 [lipid particle] -> CoA [lipid particle] + phosphatidate (1-16:1, 2-18:1) [lipid particle]. 1-acyl-sn-glycerol-3-phosphate acyltransferase (1-16:1, 2-18:1), lipid particle (No1), encoded by SLC1.
- 1.7738e-06 prot_W0T7F0 [cytoplasm] + pmet_r_2341 [lipid particle] -> CoA [lipid particle] + phosphatidate (1-16:1, 2-18:1) [lipid particle]. 1-acyl-sn-glycerol-3-phosphate acyltransferase (1-16:1, 2-18:1), lipid particle (No2), encoded by TGL4.
- glycerol 3-phosphate + stearoyl-CoA -> CoA + 1-acyl-sn-glycerol 3-phosphate (18:0) in the lipid particle. glycerol-3-phosphate acyltransferase (18:0), lipid particle (EC 2.3.1.15, 2.3.1.42), encoded by GPT2.
- oleoyl-CoA + 1-acyl-sn-glycerol 3-phosphate (18:0) -> pmet_r_2342 in the lipid particle. 1-acyl-sn-glycerol-3-phosphate acyltransferase (1-18:0, 2-18:1), lipid particle (arm), encoded by SLC1 or TGL4 or TGL5.
- 0.0037037 prot_W0TDL8 [cytoplasm] + pmet_r_2342 [lipid particle] -> CoA [lipid particle] + phosphatidate (1-18:0, 2-18:1) [lipid particle]. 1-acyl-sn-glycerol-3-phosphate acyltransferase (1-18:0, 2-18:1), lipid particle (No1), encoded by SLC1.
- 1.7738e-06 prot_W0T7F0 [cytoplasm] + pmet_r_2342 [lipid particle] -> CoA [lipid particle] + phosphatidate (1-18:0, 2-18:1) [lipid particle]. 1-acyl-sn-glycerol-3-phosphate acyltransferase (1-18:0, 2-18:1), lipid particle (No2), encoded by TGL4.
- glycerol 3-phosphate + oleoyl-CoA -> CoA + 1-acyl-sn-glycerol 3-phosphate (18:1) in the lipid particle. glycerol-3-phosphate acyltransferase (18:1), lipid particle (EC 2.3.1.15, 2.3.1.42), encoded by GPT2.
- oleoyl-CoA + 1-acyl-sn-glycerol 3-phosphate (18:1) -> pmet_r_2343 in the lipid particle. 1-acyl-sn-glycerol-3-phosphate acyltransferase (1-18:1, 2-18:1), lipid particle (arm), encoded by SLC1 or TGL4 or TGL5.
- 0.0037037 prot_W0TDL8 [cytoplasm] + pmet_r_2343 [lipid particle] -> CoA [lipid particle] + phosphatidate (1-18:1, 2-18:1) [lipid particle]. 1-acyl-sn-glycerol-3-phosphate acyltransferase (1-18:1, 2-18:1), lipid particle (No1), encoded by SLC1.
- 1.7738e-06 prot_W0T7F0 [cytoplasm] + pmet_r_2343 [lipid particle] -> CoA [lipid particle] + phosphatidate (1-18:1, 2-18:1) [lipid particle]. 1-acyl-sn-glycerol-3-phosphate acyltransferase (1-18:1, 2-18:1), lipid particle (No2), encoded by TGL4.
- dihydroxyacetone phosphate + palmitoyl-CoA -> CoA + acylglycerone phosphate (16:0) in the lipid particle. dihydroxyacetone phosphate acyltransferase (16:0), lipid particle (EC 2.3.1.15, 2.3.1.42), encoded by GPT2.
- dihydroxyacetone phosphate + palmitoleoyl-CoA(4-) -> CoA + acylglycerone phosphate (16:1) in the lipid particle. dihydroxyacetone phosphate acyltransferase (16:1), lipid particle (EC 2.3.1.15, 2.3.1.42), encoded by GPT2.
- dihydroxyacetone phosphate + stearoyl-CoA -> CoA + acylglycerone phosphate (18:0) in the lipid particle. dihydroxyacetone phosphate acyltransferase (18:0), lipid particle (EC 2.3.1.15, 2.3.1.42), encoded by GPT2.
- dihydroxyacetone phosphate + oleoyl-CoA -> CoA + acylglycerone phosphate (18:1) in the lipid particle. dihydroxyacetone phosphate acyltransferase (18:1), lipid particle (EC 2.3.1.15, 2.3.1.42), encoded by GPT2.
- H2O + 1,2-diacylglycerol 3-diphosphate (1-16:0, 2-16:1) -> phosphatidate (1-16:0, 2-16:1) + phosphate + H+ in the vacuolar membrane. DGPP phosphatase (1-16:0, 2-16:1), vacuolar membrane (EC 3.1.3.4, 3.1.3.81), encoded by DPP1.
- phosphatidate (1-16:0, 2-16:1) + H2O -> phosphate + diglyceride (1-16:0, 2-16:1) in the vacuolar membrane. PA phosphatase (1-16:0, 2-16:1), vacuolar membrane (EC 3.1.3.4, 3.1.3.81), encoded by DPP1.
- H2O + 1,2-diacylglycerol 3-diphosphate (1-16:1, 2-16:1) -> phosphate + phosphatidate (1-16:1, 2-16:1) + H+ in the vacuolar membrane. DGPP phosphatase (1-16:1, 2-16:1), vacuolar membrane (EC 3.1.3.4, 3.1.3.81), encoded by DPP1.
- H2O + phosphatidate (1-16:1, 2-16:1) -> phosphate + diglyceride (1-16:1, 2-16:1) in the vacuolar membrane. PA phosphatase (1-16:1, 2-16:1), vacuolar membrane (EC 3.1.3.4, 3.1.3.81), encoded by DPP1.
- H2O + 1,2-diacylglycerol 3-diphosphate (1-18:0, 2-16:1) -> phosphate + phosphatidate (1-18:0, 2-16:1) + H+ in the vacuolar membrane. DGPP phosphatase (1-18:0, 2-16:1), vacuolar membrane (EC 3.1.3.4, 3.1.3.81), encoded by DPP1.
- H2O + phosphatidate (1-18:0, 2-16:1) -> phosphate + diglyceride (1-18:0, 2-16:1) in the vacuolar membrane. PA phosphatase (1-18:0, 2-16:1), vacuolar membrane (EC 3.1.3.4, 3.1.3.81), encoded by DPP1.
- H2O + 1,2-diacylglycerol 3-diphosphate (1-18:1, 2-16:1) -> phosphate + phosphatidate (1-18:1, 2-16:1) + H+ in the vacuolar membrane. DGPP phosphatase (1-18:1, 2-16:1), vacuolar membrane (EC 3.1.3.4, 3.1.3.81), encoded by DPP1.
- H2O + phosphatidate (1-18:1, 2-16:1) -> phosphate + diglyceride (1-18:1, 2-16:1) in the vacuolar membrane. PA phosphatase (1-18:1, 2-16:1), vacuolar membrane (EC 3.1.3.4, 3.1.3.81), encoded by DPP1.
- H2O + 1,2-diacylglycerol 3-diphosphate (1-16:0, 2-18:1) -> phosphate + phosphatidate (1-16:0, 2-18:1) + H+ in the vacuolar membrane. DGPP phosphatase (1-16:0, 2-18:1), vacuolar membrane (EC 3.1.3.4, 3.1.3.81), encoded by DPP1.
- H2O + phosphatidate (1-16:0, 2-18:1) -> phosphate + diglyceride (1-16:0, 2-18:1) in the vacuolar membrane. PA phosphatase (1-16:0, 2-18:1), vacuolar membrane (EC 3.1.3.4, 3.1.3.81), encoded by DPP1.
- H2O + 1,2-diacylglycerol 3-diphosphate (1-16:1, 2-18:1) -> phosphate + phosphatidate (1-16:1, 2-18:1) + H+ in the vacuolar membrane. DGPP phosphatase (1-16:1, 2-18:1), vacuolar membrane (EC 3.1.3.4, 3.1.3.81), encoded by DPP1.
- H2O + phosphatidate (1-16:1, 2-18:1) -> phosphate + diglyceride (1-16:1, 2-18:1) in the vacuolar membrane. PA phosphatase (1-16:1, 2-18:1), vacuolar membrane (EC 3.1.3.4, 3.1.3.81), encoded by DPP1.
- H2O + 1,2-diacylglycerol 3-diphosphate (1-18:0, 2-18:1) -> phosphate + phosphatidate (1-18:0, 2-18:1) + H+ in the vacuolar membrane. DGPP phosphatase (1-18:0, 2-18:1), vacuolar membrane (EC 3.1.3.4, 3.1.3.81), encoded by DPP1.
- H2O + phosphatidate (1-18:0, 2-18:1) -> phosphate + diglyceride (1-18:0, 2-18:1) in the vacuolar membrane. PA phosphatase (1-18:0, 2-18:1), vacuolar membrane (EC 3.1.3.4, 3.1.3.81), encoded by DPP1.
- H2O + 1,2-diacylglycerol 3-diphosphate (1-18:1, 2-18:1) -> phosphate + phosphatidate (1-18:1, 2-18:1) + H+ in the vacuolar membrane. DGPP phosphatase (1-18:1, 2-18:1), vacuolar membrane (EC 3.1.3.4, 3.1.3.81), encoded by DPP1.
- H2O + phosphatidate (1-18:1, 2-18:1) -> phosphate + diglyceride (1-18:1, 2-18:1) in the vacuolar membrane. PA phosphatase (1-18:1, 2-18:1), vacuolar membrane (EC 3.1.3.4, 3.1.3.81), encoded by DPP1.
- H2O + 1-acyl-sn-glycerol 3-phosphate (16:0) -> phosphate + 1-monoglyceride (16:0) in the vacuolar membrane. lysoPA phosphatase (16:0), vacuolar membrane (EC 3.1.3.4, 3.1.3.81), encoded by DPP1.
- H2O + 1-acyl-sn-glycerol 3-phosphate (16:1) -> phosphate + 1-monoglyceride (16:1) in the vacuolar membrane. lysoPA phosphatase (16:1), vacuolar membrane (EC 3.1.3.4, 3.1.3.81), encoded by DPP1.
- H2O + 1-acyl-sn-glycerol 3-phosphate (18:0) -> phosphate + 1-monoglyceride (18:0) in the vacuolar membrane. lysoPA phosphatase (18:0), vacuolar membrane (EC 3.1.3.4, 3.1.3.81), encoded by DPP1.
- H2O + 1-acyl-sn-glycerol 3-phosphate (18:1) -> phosphate + 1-monoglyceride (18:1) in the vacuolar membrane. lysoPA phosphatase (18:1), vacuolar membrane (EC 3.1.3.4, 3.1.3.81), encoded by DPP1.
- H2O + diglyceride (1-16:0, 2-18:1) -> H+ + 1-monoglyceride (16:0) + oleate in the mitochondrion. DAG lipase (1-16:0, 2-18:1), mitochondrion (EC 3.1.1.3), encoded by TGL2.
- H2O + diglyceride (1-16:1, 2-18:1) -> H+ + oleate + 1-monoglyceride (16:1) in the mitochondrion. DAG lipase (1-16:1, 2-18:1), mitochondrion (EC 3.1.1.3), encoded by TGL2.
- H2O + diglyceride (1-18:0, 2-18:1) -> H+ + oleate + 1-monoglyceride (18:0) in the mitochondrion. DAG lipase (1-18:0, 2-18:1), mitochondrion (EC 3.1.1.3), encoded by TGL2.
- H2O + diglyceride (1-18:1, 2-18:1) -> H+ + oleate + 1-monoglyceride (18:1) in the mitochondrion. DAG lipase (1-18:1, 2-18:1), mitochondrion (EC 3.1.1.3), encoded by TGL2.
- H2O [lipid particle] + phosphatidylcholine (1-16:0, 2-16:1) [lipid particle] + 1.7738e-06 prot_W0T7F0 [cytoplasm] -> H+ [lipid particle] + palmitoleate [lipid particle] + 1-acylglycerophosphocholine (16:0) [lipid particle]. PC phospholipase A2 (1-16:0, 2-16:1), lipid particle (No1), encoded by TGL4.
- H2O [lipid particle] + phosphatidylcholine (1-16:1, 2-16:1) [lipid particle] + 1.7738e-06 prot_W0T7F0 [cytoplasm] -> H+ [lipid particle] + palmitoleate [lipid particle] + 1-acylglycerophosphocholine (16:1) [lipid particle]. PC phospholipase A2 (1-16:1, 2-16:1), lipid particle (No1), encoded by TGL4.
- H2O [lipid particle] + phosphatidylcholine (1-18:0, 2-16:1) [lipid particle] + 1.7738e-06 prot_W0T7F0 [cytoplasm] -> H+ [lipid particle] + palmitoleate [lipid particle] + 1-acylglycerophosphocholine (18:0) [lipid particle]. PC phospholipase A2 (1-18:0, 2-16:1), lipid particle (No1), encoded by TGL4.
- H2O [lipid particle] + phosphatidylcholine (1-18:1, 2-16:1) [lipid particle] + 1.7738e-06 prot_W0T7F0 [cytoplasm] -> H+ [lipid particle] + palmitoleate [lipid particle] + 1-acylglycerophosphocholine (18:1) [lipid particle]. PC phospholipase A2 (1-18:1, 2-16:1), lipid particle (No1), encoded by TGL4.
- H2O [lipid particle] + phosphatidylcholine (1-16:0, 2-18:1) [lipid particle] + 1.7738e-06 prot_W0T7F0 [cytoplasm] -> H+ [lipid particle] + oleate [lipid particle] + 1-acylglycerophosphocholine (16:0) [lipid particle]. PC phospholipase A2 (1-16:0, 2-18:1), lipid particle (No1), encoded by TGL4.
- H2O [lipid particle] + phosphatidylcholine (1-16:1, 2-18:1) [lipid particle] + 1.7738e-06 prot_W0T7F0 [cytoplasm] -> H+ [lipid particle] + oleate [lipid particle] + 1-acylglycerophosphocholine (16:1) [lipid particle]. PC phospholipase A2 (1-16:1, 2-18:1), lipid particle (No1), encoded by TGL4.
- H2O [lipid particle] + phosphatidylcholine (1-18:0, 2-18:1) [lipid particle] + 1.7738e-06 prot_W0T7F0 [cytoplasm] -> H+ [lipid particle] + oleate [lipid particle] + 1-acylglycerophosphocholine (18:0) [lipid particle]. PC phospholipase A2 (1-18:0, 2-18:1), lipid particle (No1), encoded by TGL4.
- H2O [lipid particle] + phosphatidylcholine (1-18:1, 2-18:1) [lipid particle] + 1.7738e-06 prot_W0T7F0 [cytoplasm] -> H+ [lipid particle] + oleate [lipid particle] + 1-acylglycerophosphocholine (18:1) [lipid particle]. PC phospholipase A2 (1-18:1, 2-18:1), lipid particle (No1), encoded by TGL4.
- H2O [lipid particle] + phosphatidylethanolamine (1-16:0, 2-16:1) [lipid particle] + 1.7738e-06 prot_W0T7F0 [cytoplasm] -> H+ [lipid particle] + palmitoleate [lipid particle] + 1-acylglycerophosphoethanolamine (16:0) [lipid particle]. PE phospholipase A2 (1-16:0, 2-16:1), lipid particle (No1), encoded by TGL4.
- oleoyl-CoA + 1-acylglycerophosphoethanolamine (16:0) -> CoA + phosphatidylethanolamine (1-16:0, 2-18:1) in the lipid particle. lysoPE (1-16:0) oleoyl-CoA acyltransferase, lipid particle (EC 3.1.1.3), encoded by TGL3.
- H2O [lipid particle] + phosphatidylethanolamine (1-16:0, 2-18:1) [lipid particle] + 1.7738e-06 prot_W0T7F0 [cytoplasm] -> H+ [lipid particle] + oleate [lipid particle] + 1-acylglycerophosphoethanolamine (16:0) [lipid particle]. PE phospholipase A2 (1-16:0, 2-18:1), lipid particle (No1), encoded by TGL4.
- H2O [lipid particle] + phosphatidylethanolamine (1-16:1, 2-16:1) [lipid particle] + 1.7738e-06 prot_W0T7F0 [cytoplasm] -> H+ [lipid particle] + palmitoleate [lipid particle] + 1-acylglycerophosphoethanolamine (16:1) [lipid particle]. PE phospholipase A2 (1-16:1, 2-16:1), lipid particle (No1), encoded by TGL4.
- oleoyl-CoA + 1-acylglycerophosphoethanolamine (16:1) -> CoA + phosphatidylethanolamine (1-16:1, 2-18:1) in the lipid particle. lysoPE (1-16:1) oleoyl-CoA acyltransferase, lipid particle (EC 3.1.1.3), encoded by TGL3.
- H2O [lipid particle] + phosphatidylethanolamine (1-16:1, 2-18:1) [lipid particle] + 1.7738e-06 prot_W0T7F0 [cytoplasm] -> H+ [lipid particle] + oleate [lipid particle] + 1-acylglycerophosphoethanolamine (16:1) [lipid particle]. PE phospholipase A2 (1-16:1, 2-18:1), lipid particle (No1), encoded by TGL4.
- H2O [lipid particle] + phosphatidylethanolamine (1-18:0, 2-16:1) [lipid particle] + 1.7738e-06 prot_W0T7F0 [cytoplasm] -> H+ [lipid particle] + palmitoleate [lipid particle] + 1-acylglycerophosphoethanolamine (18:0) [lipid particle]. PE phospholipase A2 (1-18:0, 2-16:1), lipid particle (No1), encoded by TGL4.
- oleoyl-CoA + 1-acylglycerophosphoethanolamine (18:0) -> CoA + phosphatidylethanolamine (1-18:0, 2-18:1) in the lipid particle. lysoPE (1-18:0) oleoyl-CoA acyltransferase, lipid particle (EC 3.1.1.3), encoded by TGL3.
- H2O [lipid particle] + phosphatidylethanolamine (1-18:0, 2-18:1) [lipid particle] + 1.7738e-06 prot_W0T7F0 [cytoplasm] -> H+ [lipid particle] + oleate [lipid particle] + 1-acylglycerophosphoethanolamine (18:0) [lipid particle]. PE phospholipase A2 (1-18:0, 2-18:1), lipid particle (No1), encoded by TGL4.
- H2O [lipid particle] + phosphatidylethanolamine (1-18:1, 2-16:1) [lipid particle] + 1.7738e-06 prot_W0T7F0 [cytoplasm] -> H+ [lipid particle] + palmitoleate [lipid particle] + 1-acylglycerophosphoethanolamine (18:1) [lipid particle]. PE phospholipase A2 (1-18:1, 2-16:1), lipid particle (No1), encoded by TGL4.
- oleoyl-CoA + 1-acylglycerophosphoethanolamine (18:1) -> CoA + phosphatidylethanolamine (1-18:1, 2-18:1) in the lipid particle. lysoPE (1-18:1) oleoyl-CoA acyltransferase, lipid particle (EC 3.1.1.3), encoded by TGL3.
- H2O [lipid particle] + phosphatidylethanolamine (1-18:1, 2-18:1) [lipid particle] + 1.7738e-06 prot_W0T7F0 [cytoplasm] -> H+ [lipid particle] + oleate [lipid particle] + 1-acylglycerophosphoethanolamine (18:1) [lipid particle]. PE phospholipase A2 (1-18:1, 2-18:1), lipid particle (No1), encoded by TGL4.
- ATP + glycerol -> ADP + glycerol 3-phosphate + H+ in the cytoplasm. glycerol kinase (EC 2.7.1.30), encoded by GUT1.
- glycerol 3-phosphate + H2O -> glycerol + phosphate in the cytoplasm. glycerol-3-phosphatase (EC 3.1.3.21), encoded by GPP2 or GPP1.
- palmitoyl-CoA + diglyceride (1-16:0, 2-16:1) -> CoA + triglyceride (1-16:0, 2-16:1, 3-16:0) in the lipid particle. diacylglycerol acyltransferase (1-16:0, 2-16:1, 3-16:0), lipid particle (EC 2.3.1.20, 2.3.1.22), encoded by DGA1.
- triglyceride (1-16:0, 2-16:1, 3-16:0) + H2O -> pmet_r_3264 in the lipid particle. TAG lipase (1-16:0, 2-16:1, 3-16:0), lipid particle (arm), encoded by LDH1 or TGL4 or TGL3 or TGL5 or ATG15.
- pmet_r_3264 [lipid particle] + 1.7738e-06 prot_W0T5P9 [cytoplasm] -> H+ [lipid particle] + palmitate [lipid particle] + diglyceride (1-16:0, 2-16:1) [lipid particle]. TAG lipase (1-16:0, 2-16:1, 3-16:0), lipid particle (No1), encoded by LDH1.
- palmitoleoyl-CoA(4-) + diglyceride (1-16:0, 2-16:1) -> CoA + triglyceride (1-16:0, 2-16:1, 3-16:1) in the lipid particle. diacylglycerol acyltransferase (1-16:0, 2-16:1, 3-16:1), lipid particle (EC 2.3.1.20, 2.3.1.22), encoded by DGA1.
- triglyceride (1-16:0, 2-16:1, 3-16:1) + H2O -> pmet_r_3265 in the lipid particle. TAG lipase (1-16:0, 2-16:1, 3-16:1), lipid particle (arm), encoded by LDH1 or TGL4 or TGL3 or TGL5.
- 1.7738e-06 prot_W0T5P9 [cytoplasm] + pmet_r_3265 [lipid particle] -> H+ [lipid particle] + palmitoleate [lipid particle] + diglyceride (1-16:0, 2-16:1) [lipid particle]. TAG lipase (1-16:0, 2-16:1, 3-16:1), lipid particle (No1), encoded by LDH1.
- stearoyl-CoA + diglyceride (1-16:0, 2-16:1) -> CoA + triglyceride (1-16:0, 2-16:1, 3-18:0) in the lipid particle. diacylglycerol acyltransferase (1-16:0, 2-16:1, 3-18:0), lipid particle (EC 2.3.1.20, 2.3.1.22), encoded by DGA1.
- triglyceride (1-16:0, 2-16:1, 3-18:0) + H2O -> pmet_r_3266 in the lipid particle. TAG lipase (1-16:0, 2-16:1, 3-18:0), lipid particle (arm), encoded by LDH1 or TGL4 or TGL3 or TGL5.
- 1.7738e-06 prot_W0T5P9 [cytoplasm] + pmet_r_3266 [lipid particle] -> H+ [lipid particle] + stearate [lipid particle] + diglyceride (1-16:0, 2-16:1) [lipid particle]. TAG lipase (1-16:0, 2-16:1, 3-18:0), lipid particle (No1), encoded by LDH1.
- oleoyl-CoA + diglyceride (1-16:0, 2-16:1) -> CoA + triglyceride (1-16:0, 2-16:1, 3-18:1) in the lipid particle. diacylglycerol acyltransferase (1-16:0, 2-16:1, 3-18:1), lipid particle (EC 2.3.1.20, 2.3.1.22), encoded by DGA1.
- triglyceride (1-16:0, 2-16:1, 3-18:1) + H2O -> pmet_r_3267 in the lipid particle. TAG lipase (1-16:0, 2-16:1, 3-18:1), lipid particle (arm), encoded by LDH1 or TGL4 or TGL3 or TGL5.
- 1.7738e-06 prot_W0T5P9 [cytoplasm] + pmet_r_3267 [lipid particle] -> H+ [lipid particle] + oleate [lipid particle] + diglyceride (1-16:0, 2-16:1) [lipid particle]. TAG lipase (1-16:0, 2-16:1, 3-18:1), lipid particle (No1), encoded by LDH1.
- diglyceride (1-16:0, 2-16:1) + H2O -> H+ + palmitoleate + 1-monoglyceride (16:0) in the lipid particle. DAG lipase (1-16:0, 2-16:1), lipid particle (EC 3.1.1.3), encoded by TGL3.
- H2O + 1-monoglyceride (16:0) -> H+ + palmitate + glycerol in the lipid particle. MAG lipase (1-16:0), lipid particle (EC 3.1.1.23), encoded by YJU3.
- 1.7738e-06 prot_W0T7F0 [cytoplasm] + pmet_r_3267 [lipid particle] -> H+ [lipid particle] + oleate [lipid particle] + diglyceride (1-16:0, 2-16:1) [lipid particle]. TAG lipase (1-16:0, 2-16:1, 3-18:1), lipid particle (No2), encoded by TGL4.
- 1.7738e-06 prot_W0T3Z8 [cytoplasm] + pmet_r_3267 [lipid particle] -> H+ [lipid particle] + oleate [lipid particle] + diglyceride (1-16:0, 2-16:1) [lipid particle]. TAG lipase (1-16:0, 2-16:1, 3-18:1), lipid particle (No3), encoded by TGL3.
- 1.7738e-06 prot_W0T7F0 [cytoplasm] + pmet_r_3266 [lipid particle] -> H+ [lipid particle] + stearate [lipid particle] + diglyceride (1-16:0, 2-16:1) [lipid particle]. TAG lipase (1-16:0, 2-16:1, 3-18:0), lipid particle (No2), encoded by TGL4.
- 1.7738e-06 prot_W0T3Z8 [cytoplasm] + pmet_r_3266 [lipid particle] -> H+ [lipid particle] + stearate [lipid particle] + diglyceride (1-16:0, 2-16:1) [lipid particle]. TAG lipase (1-16:0, 2-16:1, 3-18:0), lipid particle (No3), encoded by TGL3.
- 1.7738e-06 prot_W0T7F0 [cytoplasm] + pmet_r_3265 [lipid particle] -> H+ [lipid particle] + palmitoleate [lipid particle] + diglyceride (1-16:0, 2-16:1) [lipid particle]. TAG lipase (1-16:0, 2-16:1, 3-16:1), lipid particle (No2), encoded by TGL4.
- 1.7738e-06 prot_W0T3Z8 [cytoplasm] + pmet_r_3265 [lipid particle] -> H+ [lipid particle] + palmitoleate [lipid particle] + diglyceride (1-16:0, 2-16:1) [lipid particle]. TAG lipase (1-16:0, 2-16:1, 3-16:1), lipid particle (No3), encoded by TGL3.
- 1.7738e-06 prot_W0T7F0 [cytoplasm] + pmet_r_3264 [lipid particle] -> H+ [lipid particle] + palmitate [lipid particle] + diglyceride (1-16:0, 2-16:1) [lipid particle]. TAG lipase (1-16:0, 2-16:1, 3-16:0), lipid particle (No2), encoded by TGL4.
- pmet_r_3264 [lipid particle] + 1.7738e-06 prot_W0T3Z8 [cytoplasm] -> H+ [lipid particle] + palmitate [lipid particle] + diglyceride (1-16:0, 2-16:1) [lipid particle]. TAG lipase (1-16:0, 2-16:1, 3-16:0), lipid particle (No3), encoded by TGL3.
- pmet_r_3264 [lipid particle] + 1.7738e-06 prot_W0TCI5 [cytoplasm] -> H+ [lipid particle] + palmitate [lipid particle] + diglyceride (1-16:0, 2-16:1) [lipid particle]. TAG lipase (1-16:0, 2-16:1, 3-16:0), lipid particle (No4), encoded by ATG15.
- palmitoyl-CoA + diglyceride (1-16:0, 2-18:1) -> CoA + triglyceride (1-16:0, 2-18:1, 3-16:0) in the lipid particle. diacylglycerol acyltransferase (1-16:0, 2-18:1, 3-16:0), lipid particle (EC 2.3.1.20, 2.3.1.22), encoded by DGA1.
- triglyceride (1-16:0, 2-18:1, 3-16:0) + H2O -> pmet_r_3280 in the lipid particle. TAG lipase (1-16:0, 2-18:1, 3-16:0), lipid particle (arm), encoded by LDH1 or TGL4 or TGL3 or TGL5.
- 1.7738e-06 prot_W0T5P9 [cytoplasm] + pmet_r_3280 [lipid particle] -> H+ [lipid particle] + palmitate [lipid particle] + diglyceride (1-16:0, 2-18:1) [lipid particle]. TAG lipase (1-16:0, 2-18:1, 3-16:0), lipid particle (No1), encoded by LDH1.
- palmitoleoyl-CoA(4-) + diglyceride (1-16:0, 2-18:1) -> CoA + triglyceride (1-16:0, 2-18:1, 3-16:1) in the lipid particle. diacylglycerol acyltransferase (1-16:0, 2-18:1, 3-16:1), lipid particle (EC 2.3.1.20, 2.3.1.22), encoded by DGA1.
- triglyceride (1-16:0, 2-18:1, 3-16:1) + H2O -> pmet_r_3281 in the lipid particle. TAG lipase (1-16:0, 2-18:1, 3-16:1), lipid particle (arm), encoded by LDH1 or TGL4 or TGL3 or TGL5.
- 1.7738e-06 prot_W0T5P9 [cytoplasm] + pmet_r_3281 [lipid particle] -> H+ [lipid particle] + palmitoleate [lipid particle] + diglyceride (1-16:0, 2-18:1) [lipid particle]. TAG lipase (1-16:0, 2-18:1, 3-16:1), lipid particle (No1), encoded by LDH1.
- stearoyl-CoA + diglyceride (1-16:0, 2-18:1) -> CoA + triglyceride (1-16:0, 2-18:1, 3-18:0) in the lipid particle. diacylglycerol acyltransferase (1-16:0, 2-18:1, 3-18:0), lipid particle (EC 2.3.1.20, 2.3.1.22), encoded by DGA1.
- triglyceride (1-16:0, 2-18:1, 3-18:0) + H2O -> pmet_r_3282 in the lipid particle. TAG lipase (1-16:0, 2-18:1, 3-18:0), lipid particle (arm), encoded by LDH1 or TGL4 or TGL3 or TGL5.
- 1.7738e-06 prot_W0T5P9 [cytoplasm] + pmet_r_3282 [lipid particle] -> H+ [lipid particle] + stearate [lipid particle] + diglyceride (1-16:0, 2-18:1) [lipid particle]. TAG lipase (1-16:0, 2-18:1, 3-18:0), lipid particle (No1), encoded by LDH1.
- oleoyl-CoA + diglyceride (1-16:0, 2-18:1) -> CoA + triglyceride (1-16:0, 2-18:1, 3-18:1) in the lipid particle. diacylglycerol acyltransferase (1-16:0, 2-18:1, 3-18:1), lipid particle (EC 2.3.1.20, 2.3.1.22), encoded by DGA1.
- triglyceride (1-16:0, 2-18:1, 3-18:1) + H2O -> pmet_r_3283 in the lipid particle. TAG lipase (1-16:0, 2-18:1, 3-18:1), lipid particle (arm), encoded by LDH1 or TGL4 or TGL3 or TGL5.
- 1.7738e-06 prot_W0T5P9 [cytoplasm] + pmet_r_3283 [lipid particle] -> H+ [lipid particle] + oleate [lipid particle] + diglyceride (1-16:0, 2-18:1) [lipid particle]. TAG lipase (1-16:0, 2-18:1, 3-18:1), lipid particle (No1), encoded by LDH1.
- diglyceride (1-16:0, 2-18:1) + H2O -> H+ + oleate + 1-monoglyceride (16:0) in the lipid particle. DAG lipase (1-16:0, 2-18:1), lipid particle (EC 3.1.1.3), encoded by TGL3.
- 1.7738e-06 prot_W0T7F0 [cytoplasm] + pmet_r_3283 [lipid particle] -> H+ [lipid particle] + oleate [lipid particle] + diglyceride (1-16:0, 2-18:1) [lipid particle]. TAG lipase (1-16:0, 2-18:1, 3-18:1), lipid particle (No2), encoded by TGL4.
- 1.7738e-06 prot_W0T3Z8 [cytoplasm] + pmet_r_3283 [lipid particle] -> H+ [lipid particle] + oleate [lipid particle] + diglyceride (1-16:0, 2-18:1) [lipid particle]. TAG lipase (1-16:0, 2-18:1, 3-18:1), lipid particle (No3), encoded by TGL3.
- 1.7738e-06 prot_W0T7F0 [cytoplasm] + pmet_r_3282 [lipid particle] -> H+ [lipid particle] + stearate [lipid particle] + diglyceride (1-16:0, 2-18:1) [lipid particle]. TAG lipase (1-16:0, 2-18:1, 3-18:0), lipid particle (No2), encoded by TGL4.
- 1.7738e-06 prot_W0T3Z8 [cytoplasm] + pmet_r_3282 [lipid particle] -> H+ [lipid particle] + stearate [lipid particle] + diglyceride (1-16:0, 2-18:1) [lipid particle]. TAG lipase (1-16:0, 2-18:1, 3-18:0), lipid particle (No3), encoded by TGL3.
- 1.7738e-06 prot_W0T7F0 [cytoplasm] + pmet_r_3281 [lipid particle] -> H+ [lipid particle] + palmitoleate [lipid particle] + diglyceride (1-16:0, 2-18:1) [lipid particle]. TAG lipase (1-16:0, 2-18:1, 3-16:1), lipid particle (No2), encoded by TGL4.